Organism: Oropetium thomaeum
Source: MapMan bin assignment (PLAZA 5.0)

Genes assigned to this bin (2):
- Ot_Chr3_gn34238
- Ot_Chr10_gn30038

MapMan bin: Nutrient uptake > nitrogen assimilation > systemic nitrogen signalling > CEP-receptor kinase (CEPR)
Identifier: 25.1.1.2
Parent bin: Nutrient uptake > nitrogen assimilation > systemic nitrogen signalling
